Organism: Mycobacterium decipiens. Proteins placed by automatic annotation (unreviewed entries).

Sub-pathway: 2-amino-4-hydroxy-6-hydroxymethyl-7,8-dihydropteridine diphosphate from 7,8-dihydroneopterin triphosphate
Step 3 of 4: dihydroneopterin aldolase (EC 4.1.2.25); 7,8-dihydroneopterin oxygenase (EC 1.13.11.81). Genes: B8W66_12050 (A0A1X2LVW1)
  7,8-dihydroneopterin = 6-hydroxymethyl-7,8-dihydropterin + glycolaldehyde [RHEA:10540]
  7,8-dihydroneopterin + O2 = 7,8-dihydroxanthopterin + glycolaldehyde + formate + H(+) [RHEA:45332]
Step 4 of 4: 2-amino-4-hydroxy-6-hydroxymethyldihydropteridine diphosphokinase (EC 2.7.6.3). Genes: B8W66_12055 (A0A1X2LUI8)
  6-hydroxymethyl-7,8-dihydropterin + ATP = (7,8-dihydropterin-6-yl)methyl diphosphate + AMP + H(+) [RHEA:11412]

Sub-pathway: 7,8-dihydrofolate from 2-amino-4-hydroxy-6-hydroxymethyl-7,8-dihydropteridine diphosphate and 4-aminobenzoate
Step 1 of 2: dihydropteroate synthase (EC 2.5.1.15). Genes: B8W66_12045 (A0A1X2LUF9)
  (7,8-dihydropterin-6-yl)methyl diphosphate + 4-aminobenzoate = 7,8-dihydropteroate + diphosphate [RHEA:19949]

Sub-pathway: 5,6,7,8-tetrahydrofolate from 7,8-dihydrofolate
Step 1 of 1: dihydrofolate reductase (EC 1.5.1.3). Genes: B8W66_04495 (A0A1X2LYM4)
  (6S)-5,6,7,8-tetrahydrofolate + NADP(+) = 7,8-dihydrofolate + NADPH + H(+) [RHEA:15009]

Not placed at a step:
Other members. Genes: B8W66_22870 (A0A1X2LNW0)

Pathway: tetrahydrofolate biosynthesis (cofactor biosynthesis) in Mycobacterium decipiens.
